L-threonine biosynthesis in Rathayibacter tanaceti

Class: Amino-acid biosynthesis. Proteins placed by automatic annotation (unreviewed entries).

Sub-pathway: L-threonine from L-aspartate
Step 1 of 5: aspartate kinase (EC 2.7.2.4). Genes: ask (ACH61_01448, A0A162GR39)
  L-aspartate + ATP = 4-phospho-L-aspartate + ADP [RHEA:23776]
Step 2 of 5: aspartate-semialdehyde dehydrogenase (EC 1.2.1.11). Genes: asd (ACH61_01447, A0A162J2Z5)
  L-aspartate 4-semialdehyde + phosphate + NADP(+) = 4-phospho-L-aspartate + NADPH + H(+) [RHEA:24284]
Step 3 of 5: homoserine dehydrogenase (EC 1.1.1.3). Genes: hom_1 (ACH61_00579, A0A166IEK5)
  L-homoserine + NAD(+) = L-aspartate 4-semialdehyde + NADH + H(+) [RHEA:15757]
  L-homoserine + NADP(+) = L-aspartate 4-semialdehyde + NADPH + H(+) [RHEA:15761]
Step 4 of 5: homoserine kinase (EC 2.7.1.39). Genes: thrB (ACH61_00576, A0A162GT66)
  L-homoserine + ATP = O-phospho-L-homoserine + ADP + H(+) [RHEA:13985]
Step 5 of 5: threonine synthase (EC 4.2.3.1). Genes: thrC (ACH61_00578, A0A162G0C5)
  O-phospho-L-homoserine + H2O = L-threonine + phosphate [RHEA:10840]
